TRNA-queuosine biosynthesis in Paenibacillus piri

Class: tRNA modification. Proteins placed by automatic annotation (unreviewed entries).

Member: preQ1 synthase (EC 1.7.1.13). Genes: queF (E1757_00820, A0A4R5KYA6)
  7-aminomethyl-7-carbaguanine + 2 NADP(+) = 7-cyano-7-carbaguanine + 2 NADPH + 3 H(+) [RHEA:13409]
Member: tRNA-guanosine(34) preQ1 transglycosylase (EC 2.4.2.29). Genes: tgt (E1757_13770, A0A4R5KPM2)
  7-aminomethyl-7-carbaguanine + guanosine(34) in tRNA = 7-aminomethyl-7-carbaguanosine(34) in tRNA + guanine [RHEA:24104]
Member: S-adenosylmethionine:tRNA ribosyltransferase-isomerase (EC 2.4.99.17). Genes: queA (E1757_13765, A0A4R5KQQ7)
  7-aminomethyl-7-carbaguanosine(34) in tRNA + S-adenosyl-L-methionine = epoxyqueuosine(34) in tRNA + adenine + L-methionine + 2 H(+) [RHEA:32155]
